A KEGG organism pathway
Organism: Dipodomys ordii (Ord's kangaroo rat) (Eukaryotes > Animals > Mammals > Rodents)
Projected from a reference pathway through KEGG orthologs, so not all of it need apply to this organism.

## Interactions and regulation (reference wiring, genes placed by orthology)
  The complex of Eea1 + Rab5a/Rab5b/Rab5c binds Pik3c3.
  The complex of Dync1h1 group (Dync1h1, Dync2h1, Dync1i2, Dync1i1, Dync1li2, Dync1li1) + Rab7a/Rab7b + Rilp binds the complex of Tubal3 group (Tubal3, Tuba1c, Tuba8, Tuba4a, Tuba3e, 105981516 [TUBA], 105987533 [TUBA], 105997195 [TUBA]) + Tubb1/105985962 [TUBB].
  Tubal3 group binds Tubb1/105985962 [TUBB].

## Genes
  Pik3c3 (105984564): phosphatidylinositol 3-kinase catalytic subunit type 3 [K00914; EC 2.7.1.137]
  Pikfyve (105985981): 1-phosphatidylinositol 3-phosphate 5-kinase [K00921; EC 2.7.1.150]
  Pik3cd (105999080): phosphatidylinositol 4,5-bisphosphate 3-kinase catalytic subunit delta isoform isoform X1 [K00922; EC 2.7.1.153]
  Pik3cb (105999614): phosphatidylinositol 4,5-bisphosphate 3-kinase catalytic subunit beta isoform [K00922; EC 2.7.1.153]
  106000559: phosphatidylinositol 4,5-bisphosphate 3-kinase catalytic subunit delta isoform-like isoform X1 [K00922; EC 2.7.1.153]
  Pik3ca (106001473): phosphatidylinositol 4,5-bisphosphate 3-kinase catalytic subunit alpha isoform isoform X1 [K00922; EC 2.7.1.153]
  105989421: alkaline phosphatase, placental-like [K01077; EC 3.1.3.1]
  105989590: intestinal-type alkaline phosphatase-like [K01077; EC 3.1.3.1]
  105989668: intestinal-type alkaline phosphatase-like [K01077; EC 3.1.3.1]
  Alpl (105999886): alkaline phosphatase, tissue-nonspecific isozyme isoform X1 [K01077; EC 3.1.3.1]
  105992486: cathepsin G-like [K01319; EC 3.4.21.20]
  Ctsb (105991593): cathepsin B [K01363; EC 3.4.22.1]
  105987267: cathepsin L1-like [K01365; EC 3.4.22.15]
  Ctsl (105997305): cathepsin L1 [K01365; EC 3.4.22.15]
  105999795: cathepsin L1-like [K01365; EC 3.4.22.15]
  105999798: cathepsin L1-like [K01365; EC 3.4.22.15]
  105999802: cathepsin L1-like [K01365; EC 3.4.22.15]
  105999803: cathepsin L1-like isoform X1 [K01365; EC 3.4.22.15]
  Ctss (105984724): LOW QUALITY PROTEIN: cathepsin S [K01368; EC 3.4.22.27]
  Ctsk (105984894): cathepsin K [K01371; EC 3.4.22.38]
  Ctsd (105989045): cathepsin D [K01379; EC 3.4.23.5]
  Mmp8 (105980682): neutrophil collagenase [K01402; EC 3.4.24.34]
  Mmp9 (105981538): matrix metalloproteinase-9 [K01403; EC 3.4.24.35]
  Dnm3 (105985148): dynamin-3 [K01528; EC 3.6.5.5]
  Dnm1 (105989339): dynamin-1 isoform X1 [K01528; EC 3.6.5.5]
  Atp6v1h (105980512): V-type H+-transporting ATPase subunit H [K02144]
  Atp6v1a (105994914): V-type proton ATPase catalytic subunit A [K02145; EC 7.1.2.2]
  Atp6v0d2 (105982755): V-type H+-transporting ATPase subunit d [K02146]
  Atp6v0d1 (105983175): V-type H+-transporting ATPase subunit d [K02146]
  Atp6v1b1 (105990216): V-type H+-transporting ATPase subunit B [K02147]
  Atp6v1b2 (105992763): V-type H+-transporting ATPase subunit B [K02147]
  Atp6v1c1 (105982861): V-type H+-transporting ATPase subunit C [K02148]
  Atp6v1c2 (105983700): V-type H+-transporting ATPase subunit C [K02148]
  Atp6v1d (105986332): V-type H+-transporting ATPase subunit D [K02149]
  Atp6v1e2 (105986843): V-type H+-transporting ATPase subunit E [K02150]
  Atp6v1e1 (105991003): V-type H+-transporting ATPase subunit E [K02150]
  Atp6v1f (105988338): V-type H+-transporting ATPase subunit F [K02151]
  Atp6v1g3 (105986468): V-type H+-transporting ATPase subunit G [K02152]
  Atp6v1g1 (105996176): V-type H+-transporting ATPase subunit G [K02152]
  Atp6v1g2 (105997025): V-type H+-transporting ATPase subunit G [K02152]
  Atp6v0e1 (105985531): V-type H+-transporting ATPase subunit e [K02153]
  Atp6v0e2 (106001274): V-type H+-transporting ATPase subunit e [K02153]
  Tcirg1 (105989070): V-type H+-transporting ATPase subunit a [K02154]
  Atp6v0a4 (105989460): V-type H+-transporting ATPase subunit a [K02154]
  Atp6v0a2 (105990710): V-type H+-transporting ATPase subunit a [K02154]
  Atp6v0a1 (106002567): V-type H+-transporting ATPase subunit a [K02154]
  Atp6v0c (105982222): V-type H+-transporting ATPase 16kDa proteolipid subunit [K02155]
  Pik3r1 (105985370): phosphatidylinositol 3-kinase regulatory subunit alpha isoform X1 [K02649]
  Pik3r3 (105986178): phosphatidylinositol 3-kinase regulatory subunit gamma [K02649]
  Atp6v0b (105986127): V-type H+-transporting ATPase 21kDa proteolipid subunit [K03661]
  Atp6ap1 (106000159): V-type H+-transporting ATPase S1 subunit [K03662]
  C3 (105990428): complement C3 [K03990]
  Mbl2 (105986301): mannose-binding lectin [K03991]
  105997596: mannose-binding lectin [K03991]
  Cd14 (105988656): monocyte differentiation antigen CD14 isoform X1 [K04391]
  Rac1 (105990882): ras-related C3 botulinum toxin substrate 1 [K04392]
  Dctn1 (105999576): dynactin 1 [K04648]
  Thbs3 (105984769): thrombospondin-3 [K04659]
  Thbs4 (105985336): thrombospondin-4 [K04659]
  Thbs2 (105991784): thrombospondin-2 [K04659]
  Comp (105994691): cartilage oligomeric matrix protein [K04659]
  Cftr (105988326): cystic fibrosis transmembrane conductance regulator [K05031; EC 5.6.1.6]
  105991559: alpha-defensin 15-like [K05230]
  105991560: defensin-5-like [K05230]
  105991583: defensin-5-like [K05230]
  106001835: neutrophil defensin 8-like [K05230]
  Tlr1 (105980273): toll-like receptor 1 [K05398]
  Tap1 (105999856): antigen peptide transporter 1 [K05653; EC 7.4.2.14]
  Tap2 (105999854): antigen peptide transporter 2 [K05654; EC 7.4.2.14]
  Actb (105990935): actin, cytoplasmic 1 [K05692]
  Actg1 (105998427): actin, cytoplasmic 2 [K05692]
  Itgb1 (105980489): integrin beta-1 [K05719]
  Syk (105993222): tyrosine-protein kinase SYK isoform X1 [K05855; EC 2.7.10.2]
  Cd36 (105992945): CD36 antigen [K06259]
  Itgam (105982150): integrin alpha M [K06461]
  Fcgr3a (105996451): low affinity immunoglobulin gamma Fc receptor III [K06463]
  105993977: integrin beta 2 [K06464]
  Itgb2 (105998230): integrin beta 2 [K06464]
  105996461: low affinity immunoglobulin gamma Fc receptor II-a [K06472]
  Itga2 (105987295): integrin alpha-2 [K06481]
  Itga5 (105997953): integrin alpha-5 [K06484]
  Itgav (105995249): integrin alpha-V [K06487]
  Itgb3 (105998521): integrin beta-3 [K06493]
  Cd63 (105990690): CD63 antigen [K06497]
  105984812: high affinity immunoglobulin gamma Fc receptor I [K06498]
  Lamp2 (105986999): lysosomal-associated membrane protein 1/2 [K06528]
  Lamp1 (105990437): lysosomal-associated membrane protein 1/2 [K06528]
  Msr1 (105993360): macrophage scavenger receptor 1 [K06558]
  Mrc1 (105984538): mannose receptor, C type [K06560]
  Pla2r1 (105996681): mannose receptor, C type [K06560]
  Mrc2 (105998557): mannose receptor, C type [K06560]
  105987905: integrin beta 5 [K06588]
  105996874: patr class I histocompatibility antigen, A-2 alpha chain-like [K06751]
  105996957: HLA class I histocompatibility antigen, B-7 alpha chain-like isoform X1 [K06751]
  105996958: LOW QUALITY PROTEIN: HLA class I histocompatibility antigen, B-27 alpha chain-like [K06751]
  105996964: HLA class I histocompatibility antigen, A-11 alpha chain-like [K06751]
  105996972: HLA class I histocompatibility antigen, B-46 alpha chain-like [K06751]
  106001400: LOW QUALITY PROTEIN: class I histocompatibility antigen, Non-RT1.A alpha-1 chain-like [K06751]
  106001802: H-2 class I histocompatibility antigen, Q9 alpha chain-like [K06751]
  105999831: HLA class II histocompatibility antigen, DM alpha chain [K06752]
  105999834: HLA class II histocompatibility antigen, DR beta 4 chain-like isoform X1 [K06752]
  105999835: HLA class II histocompatibility antigen, DRB1-12 beta chain-like [K06752]
  105999836: H-2 class II histocompatibility antigen, E-S beta chain-like isoform X1 [K06752]
  105999837: HLA class II histocompatibility antigen, DRB1-10 beta chain-like [K06752]
  105999872: HLA class II histocompatibility antigen, DR alpha chain [K06752]
  105999877: HLA class II histocompatibility antigen, DP beta 1 chain isoform X1 [K06752]
  105999881: HLA class II histocompatibility antigen, DP alpha 1 chain [K06752]
  105999888: HLA class II histocompatibility antigen, DM beta chain [K06752]
  105999890: HLA class II histocompatibility antigen, DO alpha chain [K06752]
  106001844: H-2 class II histocompatibility antigen, E-S beta chain-like [K06752]
  106002959: HLA class II histocompatibility antigen, DRB1-11 beta chain-like [K06752]
  Sec61g (106000673): protein transport protein SEC61 subunit gamma and related proteins [K07342]
  Tubal3 (105980368): LOW QUALITY PROTEIN: tubulin alpha chain-like 3 [K07374]
  105981516: tubulin alpha-1B chain-like [K07374]
  Tuba1c (105987526): tubulin alpha-1C chain [K07374]
  105987533: tubulin alpha-1A chain [K07374]
  Tuba8 (105991067): LOW QUALITY PROTEIN: tubulin alpha-8 chain [K07374]
  Tuba4a (105996598): tubulin alpha-4A chain [K07374]
  Tuba3e (105997194): tubulin alpha-3E chain [K07374]
  105997195: tubulin alpha-3 chain [K07374]
  105985962: tubulin beta-2A chain-like [K07375]
  Tubb1 (105991615): tubulin beta-1 chain [K07375]
  Rac2 (105992088): ras-related C3 botulinum toxin substrate 2 [K07860]
  Rab27a (105981047): Ras-related protein Rab-27A [K07885]
  Rab27b (105987615): Ras-related protein Rab-27B [K07886]
  Rab5a (105989904): Ras-related protein Rab-5A [K07887]
  Rab5b (105989794): Ras-related protein Rab-5B [K07888]
  Rab5c (106003222): Ras-related protein Rab-5C [K07889]
  Rab7a (105997803): ras-related protein Rab-7a isoform X1 [K07897; EC 3.6.5.2]
  Rab7b (105986466): Ras-related protein Rab-7B [K07898]
  105983000: cytochrome b-245 light chain [K08009]
  Ncf2 (105985293): neutrophil cytosolic factor 2 [K08010]
  Ncf1 (105998497): neutrophil cytosolic factor 1 [K08011]
  Ncf4 (105991968): neutrophil cytosolic factor 4 [K08012]
  Canx (105996706): calnexin [K08054]
  105989921: calreticulin-like [K08057]
  Calr (105999258): calreticulin [K08057]
  Pik3r4 (105994603): phosphoinositide 3-kinase regulatory subunit 4 [K08333; EC 2.7.11.1]
  Becn2 (105989606): beclin-2 [K08334]
  Becn1 (106003142): beclin-1 [K08334]
  Atg12 (105985463): ubiquitin-like protein ATG12 [K08336]
  Atg7 (105981218): LOW QUALITY PROTEIN: ubiquitin-like modifier-activating enzyme ATG7 [K08337]
  Atg5 (105990120): autophagy protein 5 isoform X1 [K08339]
  Gabarapl2 (105983158): gamma-aminobutyric acid receptor-associated protein-like 2 [K08341]
  Gabarap (106002322): gamma-aminobutyric acid receptor-associated protein [K08341]
  Atg4c (105988874): cysteine protease ATG4C [K08342; EC 3.4.22.-]
  Atg4a (105992820): cysteine protease ATG4A [K08342; EC 3.4.22.-]
  Atg4b (105998848): cysteine protease ATG4B [K08342; EC 3.4.22.-]
  Atg4d (105999054): cysteine protease ATG4D [K08342; EC 3.4.22.-]
  Atg3 (105994915): ubiquitin-like-conjugating enzyme ATG3 [K08343]
  Stx7 (105993582): syntaxin 7 [K08488]
  Stx18 (105991337): syntaxin 18 [K08492]
  Snap23 (105981160): synaptosomal-associated protein 23 [K08508]
  Vamp7 (106000157): vesicle-associated membrane protein 7 [K08515]
  Sec22b (105987162): vesicle transport protein SEC22 [K08517]
  Olr1 (106001090): oxidised low-density lipoprotein receptor 1 [K08763]
  Sec61b (105990841): protein transport protein SEC61 subunit beta [K09481]
  Colec12 (105984603): collectin sub-family member 12 [K10062]
  105997599: pulmonary surfactant-associated protein A [K10067]
  Sftpd (105997597): pulmonary surfactant-associated protein D [K10068]
  Clec7a (106001089): C-type lectin domain family 7 member A [K10074]
  M6pr (105991132): cation-dependent mannose-6-phosphate receptor [K10089]
  Tlr2 (105995883): toll-like receptor 2 [K10159]
  Tlr4 (105996175): toll-like receptor 4 isoform X1 [K10160]
  Tlr6 (105980272): toll-like receptor 6 [K10169]
  Dync1h1 (105983198): dynein cytoplasmic 1 heavy chain [K10413]
  Dync2h1 (105980776): cytoplasmic dynein 2 heavy chain 1 [K10414]
  Dync1i2 (105995461): dynein cytoplasmic 1 intermediate chain [K10415]
  Dync1i1 (106000579): dynein cytoplasmic 1 intermediate chain [K10415]
  Dync1li2 (105982924): dynein cytoplasmic 1 light intermediate chain [K10416]
  Dync1li1 (105994833): dynein cytoplasmic 1 light intermediate chain [K10416]
  Dync2li1 (105986825): cytoplasmic dynein 2 light intermediate chain 1 isoform X1 [K10417]
  Dynll1 (105984212): dynein light chain 1, cytoplasmic [K10418]
  Dynll2 (106003158): dynein light chain 2, cytoplasmic [K10418]
  Dynlrb1 (105981741): dynein light chain roadblock-type 1 [K10419]
  Dynlrb2 (105983051): dynein light chain roadblock-type 2 [K10419]
  Dynlt1 (105991827): dynein light chain Tctex-type 1 [K10420]
  Dynlt3 (105993491): dynein light chain Tctex-type 3 [K10420]
  Dctn2 (105989503): dynactin 2 [K10424]
  Dctn3 (105993335): dynactin 3 [K10425]
  Dctn4 (105992626): dynactin 4 [K10426]
  Dctn5 (105982248): dynactin 5 [K10427]
  Dctn6 (105993554): dynactin 6 [K10428]
  Map1lc3b (105982991): microtubule-associated proteins 1A/1B light chain 3B [K10435]
  Mpo (105983334): myeloperoxidase [K10789; EC 1.11.2.2]
  Sec61a2 (105984515): protein transport protein SEC61 subunit alpha [K10956]
  Sec61a1 (105997795): protein transport protein SEC61 subunit alpha [K10956]
  Anpep (105982298): aminopeptidase N [K11140; EC 3.4.11.2]
  Hgs (105998442): hepatocyte growth factor-regulated tyrosine kinase substrate [K12182]
  Eea1 (105989316): early endosome antigen 1 [K12478]
  105996454: low affinity immunoglobulin gamma Fc receptor II-b [K12560]
  Nos1 (105984213): nitric oxide synthase, brain [K13240; EC 1.14.13.39]
  Stx4 (105981987): syntaxin 4 [K13502]
  Vamp2 (105983497): vesicle-associated membrane protein 2 [K13504]
  Vamp3 (106002564): vesicle-associated membrane protein 3 [K13505]
  Stx12 (105998228): syntaxin 12/13 [K13813]
  Coro1a (105982139): coronin-1A [K13882]
  Rilp (105985749): Rab-interacting lysosomal protein [K13883]
  Marco (105988943): macrophage receptor with collagenous structure [K13884]
  Scarb1 (105990715): scavenger receptor class B, member 1 [K13885]
  105989777: lysozyme C-like [K13915; EC 3.2.1.17]
  105989785: lysozyme C isoform X1 [K13915; EC 3.2.1.17]
  Actr1a (105986738): centractin [K16575]
  Actr1b (105988278): centractin [K16575]
  Actr10 (105986619): actin-related protein 10 [K16576]
  Thbs1 (105981135): thrombospondin-1 [K16857]
  Ltf (105996204): lactotransferrin [K17283; EC 3.4.21.-]
  Atg16l1 (105981288): autophagy-related protein 16-1 isoform X1 [K17890]
  Rubcn (105988002): run domain Beclin-1 interacting and cysteine-rich containing protein [K19330]
  Rabgef1 (105998502): Rab5 GDP/GTP exchange factor [K20131]
  Osbpl1a (105984665): oxysterol-binding protein-related protein 1/2 [K20174]
  Osbpl2 (105996345): oxysterol-binding protein-related protein 1/2 [K20174]
  Vps11 (105980857): vacuolar protein sorting-associated protein 11 [K20179]
  Vps16 (105981668): vacuolar protein sorting-associated protein 16 [K20180]
  Vps18 (105981190): vacuolar protein sorting-associated protein 18 [K20181]
  Vps33a (105990705): vacuolar protein sorting-associated protein 33A [K20182]
  Vps39 (105981147): Vam6/Vps39-like protein vacuolar protein sorting-associated protein 39 [K20183]
  Vps41 (105998318): vacuolar protein sorting-associated protein 41 [K20184]
  Mon1b (105983153): vacuolar fusion protein MON1 [K20195]
  Mon1a (105994635): vacuolar fusion protein MON1 [K20195]
  Atg16l2 (105984123): autophagy-related protein 16-2 isoform X1 [K20868]
  Lcn2 (105989359): lipocalin 2 [K21129]
  Uvrag (105984086): UV radiation resistance-associated gene protein [K21249]
  Cybb (105993486): cytochrome b-245 heavy chain [K21421; EC 1.-.-.-]
  Hvcn1 (105990643): voltage-gated hydrogen channel 1 [K22644]
  Dnm2 (105999105): dynamin-2 isoform X1 [K23484; EC 3.6.5.5]
  Timd4 (105996731): T-cell immunoglobulin and mucin domain-containing protein 4 [K26936]
  Ccz1 (105990886): vacuolar fusion protein CCZ1, animal type [K27045]
  Gapvd1 (105989301): GTPase-activating protein and VPS9 domain-containing protein 1 [K27566]

The pathway described above: Phagosome - Dipodomys ordii (Ord's kangaroo rat)
KEGG pathway dord04145
Class: Cellular Processes > Transport and catabolism

Phagocytosis is the process of taking in relatively large particles by a cell, and is a central mechanism in the tissue remodeling, inflammation, and defense against infectious agents. A phagosome is formed when the specific receptors on the phagocyte surface recognize ligands on the particle surface. After formation, nascent phagosomes progressively acquire digestive characteristics. This maturation of phagosomes involves regulated interaction with the other membrane organelles, including recycling endosomes, late endosomes and lysosomes. The fusion of phagosomes and lysosomes releases toxic products that kill most bacteria and degrade them into fragments. However, some bacteria have strategies to escape the bactericidal mechanisms associated with phagocytosis and survive within host phagocytes.
